OGLUM03G35790 targets
Oryza glumaepatula, PlantRegMap

Method: promoter scan with the factor's binding motif, no further support

Genes with the motif in their promoter (1029):
EPlOGLuG00000000026, EPlOGLuG00000000049, EPlOGLuG00000000236, EPlOGLuG00000000237, EPlOGLuG00000000239, EPlOGLuG00000000240, EPlOGLuG00000000264, EPlOGLuG00000000276, EPlOGLuG00000000357, EPlOGLuG00000000369, EPlOGLuG00000000391, EPlOGLuG00000000402, EPlOGLuG00000000539, EPlOGLuG00000000605, EPlOGLuG00000000642, EPlOGLuG00000000728, EPlOGLuG00000000780, EPlOGLuG00000000793, EPlOGLuG00000001009, EPlOGLuG00000001022, EPlOGLuG00000001072, EPlOGLuG00000001142, EPlOGLuG00000001251, EPlOGLuG00000001283, EPlOGLuG00000001300,
EPlOGLuG00000001354, EPlOGLuG00000001530, EPlOGLuG00000001705, EPlOGLuG00000002262, EPlOGLuG00000002484, EPlOGLuG00000002626, EPlOGLuG00000002693, EPlOGLuG00000002707, EPlOGLuG00000002781, EPlOGLuG00000002903, EPlOGLuG00000002907, EPlOGLuG00000002911, EPlOGLuG00000003018, EPlOGLuG00000003021, EPlOGLuG00000003023, EPlOGLuG00000003024, EPlOGLuG00000003025, EPlOGLuG00000003032, EPlOGLuG00000003037, EPlOGLuG00000003039, EPlOGLuG00000003040, EPlOGLuG00000003042, EPlOGLuG00000003047, EPlOGLuG00000003048, EPlOGLuG00000003049,
EPlOGLuG00000003050, EPlOGLuG00000003053, EPlOGLuG00000003056, EPlOGLuG00000003061, EPlOGLuG00000003064, EPlOGLuG00000003065, EPlOGLuG00000003067, EPlOGLuG00000003070, EPlOGLuG00000003072, EPlOGLuG00000003073, EPlOGLuG00000003356, EPlOGLuG00000003405, EPlOGLuG00000003526, EPlOGLuG00000003565, OGLUM01G01700, OGLUM01G02550, OGLUM01G02880, OGLUM01G03180, OGLUM01G03770, OGLUM01G04000, OGLUM01G04010, OGLUM01G04580, OGLUM01G05040, OGLUM01G05400, OGLUM01G05950,
OGLUM01G06820, OGLUM01G07590, OGLUM01G07620, OGLUM01G08490, OGLUM01G08590, OGLUM01G08920, OGLUM01G09550, OGLUM01G10070, OGLUM01G10410, OGLUM01G11500, OGLUM01G12010, OGLUM01G12510, OGLUM01G12820, OGLUM01G13140, OGLUM01G13540, OGLUM01G14990, OGLUM01G15460, OGLUM01G15720, OGLUM01G15780, OGLUM01G15940, OGLUM01G16110, OGLUM01G16120, OGLUM01G16810, OGLUM01G17570, OGLUM01G18110,
OGLUM01G19280, OGLUM01G19930, OGLUM01G20190, OGLUM01G20470, OGLUM01G22250, OGLUM01G22580, OGLUM01G23980, OGLUM01G24470, OGLUM01G24510, OGLUM01G24840, OGLUM01G24850, OGLUM01G24910, OGLUM01G24920, OGLUM01G25820, OGLUM01G26400, OGLUM01G26750, OGLUM01G26780, OGLUM01G26840, OGLUM01G26990, OGLUM01G27050, OGLUM01G27510, OGLUM01G27620, OGLUM01G27680, OGLUM01G27700, OGLUM01G27790,
OGLUM01G28770, OGLUM01G28780, OGLUM01G30240, OGLUM01G30950, OGLUM01G31700, OGLUM01G33300, OGLUM01G33780, OGLUM01G34210, OGLUM01G34250, OGLUM01G34900, OGLUM01G35260, OGLUM01G35520, OGLUM01G36140, OGLUM01G37450, OGLUM01G38600, OGLUM01G38970, OGLUM01G39330, OGLUM01G39930, OGLUM01G40100, OGLUM01G40480, OGLUM01G40560, OGLUM01G41100, OGLUM01G41540, OGLUM01G41630, OGLUM01G41820,
OGLUM01G41890, OGLUM01G42190, OGLUM01G42200, OGLUM01G42300, OGLUM01G42790, OGLUM01G42970, OGLUM01G43500, OGLUM01G43860, OGLUM01G44140, OGLUM01G45600, OGLUM01G46290, OGLUM01G46380, OGLUM01G46490, OGLUM01G46730, OGLUM01G47270, OGLUM01G48330, OGLUM01G48400, OGLUM01G48550, OGLUM01G48820, OGLUM01G48970, OGLUM01G49080, OGLUM01G49270, OGLUM01G49690, OGLUM01G49820, OGLUM01G50020,
OGLUM01G50170, OGLUM02G00220, OGLUM02G00700, OGLUM02G01970, OGLUM02G02630, OGLUM02G02750, OGLUM02G02910, OGLUM02G03060, OGLUM02G03360, OGLUM02G03610, OGLUM02G04170, OGLUM02G04570, OGLUM02G04850, OGLUM02G04860, OGLUM02G05090, OGLUM02G05190, OGLUM02G05620, OGLUM02G06280, OGLUM02G06320, OGLUM02G06530, OGLUM02G06750, OGLUM02G06830, OGLUM02G06840, OGLUM02G06940, OGLUM02G07050,
OGLUM02G07740, OGLUM02G08120, OGLUM02G08680, OGLUM02G08930, OGLUM02G08980, OGLUM02G09690, OGLUM02G10040, OGLUM02G10150, OGLUM02G11020, OGLUM02G11050, OGLUM02G11540, OGLUM02G11950, OGLUM02G12280, OGLUM02G12940, OGLUM02G12990, OGLUM02G13280, OGLUM02G15210, OGLUM02G15220, OGLUM02G16000, OGLUM02G16370, OGLUM02G16440, OGLUM02G16550, OGLUM02G17210, OGLUM02G17820, OGLUM02G17980,
OGLUM02G18450, OGLUM02G18740, OGLUM02G19190, OGLUM02G19430, OGLUM02G19440, OGLUM02G20860, OGLUM02G21080, OGLUM02G21120, OGLUM02G21570, OGLUM02G22600, OGLUM02G22610, OGLUM02G22790, OGLUM02G22920, OGLUM02G23410, OGLUM02G24710, OGLUM02G25300, OGLUM02G25690, OGLUM02G27430, OGLUM02G27520, OGLUM02G27930, OGLUM02G28060, OGLUM02G28360, OGLUM02G28370, OGLUM02G28470, OGLUM02G28500,
OGLUM02G28570, OGLUM02G28890, OGLUM02G29180, OGLUM02G29840, OGLUM02G29850, OGLUM02G31250, OGLUM02G31710, OGLUM02G31940, OGLUM02G32270, OGLUM02G32620, OGLUM02G33660, OGLUM02G34060, OGLUM02G34350, OGLUM02G35290, OGLUM02G35570, OGLUM02G36030, OGLUM02G36070, OGLUM02G36490, OGLUM02G37240, OGLUM02G37980, OGLUM02G38030, OGLUM02G38350, OGLUM02G38360, OGLUM02G39320, OGLUM03G01340,
OGLUM03G01520, OGLUM03G01980, OGLUM03G02060, OGLUM03G03150, OGLUM03G03360, OGLUM03G04640, OGLUM03G04660, OGLUM03G04990, OGLUM03G05000, OGLUM03G05030, OGLUM03G05060, OGLUM03G05170, OGLUM03G05380, OGLUM03G05460, OGLUM03G05630, OGLUM03G05740, OGLUM03G05780, OGLUM03G06470, OGLUM03G06900, OGLUM03G07290, OGLUM03G07400, OGLUM03G07420, OGLUM03G08590, OGLUM03G08630, OGLUM03G09140,
OGLUM03G09310, OGLUM03G09350, OGLUM03G09610, OGLUM03G09720, OGLUM03G09900, OGLUM03G09930, OGLUM03G10100, OGLUM03G10200, OGLUM03G10710, OGLUM03G11160, OGLUM03G12330, OGLUM03G12730, OGLUM03G12860, OGLUM03G13020, OGLUM03G13050, OGLUM03G13840, OGLUM03G14040, OGLUM03G14680, OGLUM03G16070, OGLUM03G16130, OGLUM03G16790, OGLUM03G17020, OGLUM03G18530, OGLUM03G18850, OGLUM03G18970,
OGLUM03G19350, OGLUM03G19590, OGLUM03G19710, OGLUM03G19730, OGLUM03G19740, OGLUM03G19840, OGLUM03G20080, OGLUM03G20250, OGLUM03G21360, OGLUM03G22840, OGLUM03G23630, OGLUM03G24370, OGLUM03G24480, OGLUM03G24580, OGLUM03G24600, OGLUM03G24630, OGLUM03G24680, OGLUM03G24900, OGLUM03G25060, OGLUM03G25290, OGLUM03G25410, OGLUM03G25530, OGLUM03G25640, OGLUM03G26580, OGLUM03G26810,
OGLUM03G26880, OGLUM03G26890, OGLUM03G26920, OGLUM03G27000, OGLUM03G27020, OGLUM03G27290, OGLUM03G27490, OGLUM03G27520, OGLUM03G28100, OGLUM03G28280, OGLUM03G28450, OGLUM03G28550, OGLUM03G28810, OGLUM03G29280, OGLUM03G29890, OGLUM03G30000, OGLUM03G30150, OGLUM03G30310, OGLUM03G31860, OGLUM03G32180, OGLUM03G32230, OGLUM03G33170, OGLUM03G33600, OGLUM03G34180, OGLUM03G35880,
OGLUM03G36190, OGLUM03G36330, OGLUM03G36510, OGLUM03G36670, OGLUM03G36700, OGLUM03G37170, OGLUM03G37200, OGLUM03G37230, OGLUM03G37910, OGLUM03G38130, OGLUM03G38180, OGLUM03G38230, OGLUM03G39290, OGLUM03G39610, OGLUM03G39620, OGLUM03G40060, OGLUM03G40070, OGLUM03G40420, OGLUM03G40790, OGLUM03G40800, OGLUM03G41500, OGLUM04G00120, OGLUM04G00490, OGLUM04G01070, OGLUM04G01470,
OGLUM04G01500, OGLUM04G01670, OGLUM04G01790, OGLUM04G01970, OGLUM04G02410, OGLUM04G02520, OGLUM04G03360, OGLUM04G03640, OGLUM04G03950, OGLUM04G04140, OGLUM04G05060, OGLUM04G05630, OGLUM04G05700, OGLUM04G05800, OGLUM04G06320, OGLUM04G06380, OGLUM04G06430, OGLUM04G06500, OGLUM04G06740, OGLUM04G06750, OGLUM04G06900, OGLUM04G07700, OGLUM04G07810, OGLUM04G08280, OGLUM04G08430,
OGLUM04G08470, OGLUM04G08590, OGLUM04G08680, OGLUM04G09110, OGLUM04G09140, OGLUM04G09870, OGLUM04G09920, OGLUM04G10000, OGLUM04G10540, OGLUM04G10820, OGLUM04G10850, OGLUM04G10920, OGLUM04G10950, OGLUM04G11360, OGLUM04G11820, OGLUM04G11840, OGLUM04G11900, OGLUM04G12320, OGLUM04G13000, OGLUM04G13770, OGLUM04G14350, OGLUM04G14500, OGLUM04G14720, OGLUM04G14750, OGLUM04G15520,
OGLUM04G16580, OGLUM04G17650, OGLUM04G17740, OGLUM04G19360, OGLUM04G19570, OGLUM04G19930, OGLUM04G20940, OGLUM04G21110, OGLUM04G21720, OGLUM04G22000, OGLUM04G23600, OGLUM04G23650, OGLUM04G24120, OGLUM04G24130, OGLUM04G24200, OGLUM04G24610, OGLUM04G25000, OGLUM04G25200, OGLUM04G25940, OGLUM04G26970, OGLUM04G26990, OGLUM04G27000, OGLUM04G27020, OGLUM04G27240, OGLUM04G27910,
OGLUM04G27930, OGLUM04G29060, OGLUM04G29590, OGLUM04G29920, OGLUM05G00010, OGLUM05G00170, OGLUM05G00180, OGLUM05G00830, OGLUM05G01560, OGLUM05G01630, OGLUM05G02620, OGLUM05G02960, OGLUM05G03490, OGLUM05G04040, OGLUM05G04950, OGLUM05G04960, OGLUM05G04980, OGLUM05G05190, OGLUM05G05200, OGLUM05G05290, OGLUM05G05350, OGLUM05G05950, OGLUM05G06670, OGLUM05G06720, OGLUM05G07360,
OGLUM05G08210, OGLUM05G08330, OGLUM05G09090, OGLUM05G09290, OGLUM05G09830, OGLUM05G10440, OGLUM05G11240, OGLUM05G11440, OGLUM05G11720, OGLUM05G12000, OGLUM05G12050, OGLUM05G12340, OGLUM05G12530, OGLUM05G12600, OGLUM05G12950, OGLUM05G14170, OGLUM05G14280, OGLUM05G14360, OGLUM05G14570, OGLUM05G14640, OGLUM05G14730, OGLUM05G15090, OGLUM05G15130, OGLUM05G15810, OGLUM05G15900,
OGLUM05G15910, OGLUM05G16050, OGLUM05G16210, OGLUM05G16220, OGLUM05G16450, OGLUM05G16970, OGLUM05G17100, OGLUM05G17220, OGLUM05G17230, OGLUM05G18040, OGLUM05G18100, OGLUM05G18420, OGLUM05G19140, OGLUM05G20050, OGLUM05G20560, OGLUM05G20570, OGLUM05G20890, OGLUM05G21390, OGLUM05G22310, OGLUM05G22480, OGLUM05G22930, OGLUM05G23260, OGLUM05G23430, OGLUM05G23590, OGLUM05G24220,
OGLUM05G24860, OGLUM05G24950, OGLUM05G25090, OGLUM05G25500, OGLUM05G25650, OGLUM05G26050, OGLUM05G26360, OGLUM05G26420, OGLUM05G26910, OGLUM05G27830, OGLUM05G28650, OGLUM06G00020, OGLUM06G00150, OGLUM06G01830, OGLUM06G01870, OGLUM06G01920, OGLUM06G02750, OGLUM06G03580, OGLUM06G03680, OGLUM06G03870, OGLUM06G04420, OGLUM06G04610, OGLUM06G04730, OGLUM06G05250, OGLUM06G05480,
OGLUM06G05570, OGLUM06G05870, OGLUM06G05930, OGLUM06G06930, OGLUM06G07450, OGLUM06G08430, OGLUM06G08520, OGLUM06G08580, OGLUM06G10130, OGLUM06G10140, OGLUM06G10360, OGLUM06G10440, OGLUM06G10710, OGLUM06G10810, OGLUM06G11050, OGLUM06G11080, OGLUM06G11410, OGLUM06G12710, OGLUM06G12790, OGLUM06G12930, OGLUM06G14040, OGLUM06G14500, OGLUM06G14520, OGLUM06G14900, OGLUM06G14920,
OGLUM06G15100, OGLUM06G15110, OGLUM06G15360, OGLUM06G15370, OGLUM06G17300, OGLUM06G17630, OGLUM06G18040, OGLUM06G18050, OGLUM06G18280, OGLUM06G18690, OGLUM06G18830, OGLUM06G19010, OGLUM06G19930, OGLUM06G20210, OGLUM06G20450, OGLUM06G20460, OGLUM06G20700, OGLUM06G22640, OGLUM06G22660, OGLUM06G22910, OGLUM06G23100, OGLUM06G23730, OGLUM06G23940, OGLUM06G23990, OGLUM06G24430,
OGLUM06G24500, OGLUM06G25120, OGLUM06G26440, OGLUM06G27440, OGLUM06G27480, OGLUM06G27730, OGLUM06G27930, OGLUM06G28270, OGLUM06G28570, OGLUM06G28630, OGLUM06G28670, OGLUM06G28800, OGLUM07G00470, OGLUM07G00680, OGLUM07G01620, OGLUM07G02030, OGLUM07G02710, OGLUM07G03050, OGLUM07G03170, OGLUM07G03370, OGLUM07G03540, OGLUM07G04510, OGLUM07G04520, OGLUM07G04550, OGLUM07G04830,
OGLUM07G04840, OGLUM07G05210, OGLUM07G05230, OGLUM07G05530, OGLUM07G05750, OGLUM07G06040, OGLUM07G06070, OGLUM07G06650, OGLUM07G07010, OGLUM07G07090, OGLUM07G07150, OGLUM07G07710, OGLUM07G07860, OGLUM07G08090, OGLUM07G08310, OGLUM07G08420, OGLUM07G08890, OGLUM07G09040, OGLUM07G09160, OGLUM07G09800, OGLUM07G09810, OGLUM07G10630, OGLUM07G11180, OGLUM07G11330, OGLUM07G11510,
OGLUM07G11660, OGLUM07G12480, OGLUM07G12490, OGLUM07G13360, OGLUM07G13660, OGLUM07G14050, OGLUM07G14180, OGLUM07G14240, OGLUM07G14320, OGLUM07G14390, OGLUM07G14770, OGLUM07G15020, OGLUM07G15090, OGLUM07G15730, OGLUM07G16930, OGLUM07G17490, OGLUM07G17670, OGLUM07G17690, OGLUM07G17990, OGLUM07G19370, OGLUM07G19580, OGLUM07G19590, OGLUM07G20430, OGLUM07G20620, OGLUM07G21040,
OGLUM07G21110, OGLUM07G22040, OGLUM07G22190, OGLUM07G23710, OGLUM07G24080, OGLUM07G24090, OGLUM07G24330, OGLUM07G24690, OGLUM07G24770, OGLUM07G24780, OGLUM07G25050, OGLUM07G25070, OGLUM07G25400, OGLUM07G25710, OGLUM07G25950, OGLUM07G26730, OGLUM07G26740, OGLUM08G00440, OGLUM08G01470, OGLUM08G01930, OGLUM08G01940, OGLUM08G02710, OGLUM08G02850, OGLUM08G03100, OGLUM08G03600,
OGLUM08G04060, OGLUM08G04180, OGLUM08G04400, OGLUM08G04410, OGLUM08G04920, OGLUM08G05660, OGLUM08G05790, OGLUM08G05900, OGLUM08G06280, OGLUM08G06620, OGLUM08G07610, OGLUM08G07620, OGLUM08G07630, OGLUM08G07890, OGLUM08G08130, OGLUM08G08360, OGLUM08G08620, OGLUM08G09080, OGLUM08G09260, OGLUM08G09300, OGLUM08G09830, OGLUM08G10000, OGLUM08G10210, OGLUM08G11000, OGLUM08G11020,
OGLUM08G11250, OGLUM08G11290, OGLUM08G11360, OGLUM08G11880, OGLUM08G12990, OGLUM08G13110, OGLUM08G13330, OGLUM08G13340, OGLUM08G13890, OGLUM08G14640, OGLUM08G14730, OGLUM08G15290, OGLUM08G15700, OGLUM08G16130, OGLUM08G16330, OGLUM08G16960, OGLUM08G17200, OGLUM08G17230, OGLUM08G17470, OGLUM08G18240, OGLUM08G18640, OGLUM08G18720, OGLUM08G19060, OGLUM08G19410, OGLUM08G19430,
OGLUM08G19560, OGLUM08G19900, OGLUM08G20370, OGLUM08G20620, OGLUM08G20810, OGLUM08G21690, OGLUM08G21790, OGLUM08G22240, OGLUM08G22590, OGLUM08G22730, OGLUM08G22860, OGLUM08G23350, OGLUM08G23690, OGLUM08G24150, OGLUM08G24180, OGLUM09G00260, OGLUM09G00530, OGLUM09G01010, OGLUM09G02010, OGLUM09G02140, OGLUM09G02250, OGLUM09G03690, OGLUM09G03860, OGLUM09G04240, OGLUM09G05070,
OGLUM09G05640, OGLUM09G06870, OGLUM09G06880, OGLUM09G06890, OGLUM09G06900, OGLUM09G06910, OGLUM09G06920, OGLUM09G06930, OGLUM09G07820, OGLUM09G08060, OGLUM09G08070, OGLUM09G08110, OGLUM09G08650, OGLUM09G08880, OGLUM09G09100, OGLUM09G09130, OGLUM09G09510, OGLUM09G09850, OGLUM09G10630, OGLUM09G10690, OGLUM09G10710, OGLUM09G10780, OGLUM09G11790, OGLUM09G12280, OGLUM09G12350,
OGLUM09G12410, OGLUM09G12450, OGLUM09G12620, OGLUM09G13270, OGLUM09G13620, OGLUM09G14050, OGLUM09G15400, OGLUM09G16000, OGLUM09G16240, OGLUM09G16290, OGLUM09G16300, OGLUM09G16910, OGLUM09G17010, OGLUM09G17030, OGLUM09G17810, OGLUM09G18070, OGLUM09G18340, OGLUM09G18630, OGLUM09G18640, OGLUM09G18810, OGLUM09G19450, OGLUM09G19500, OGLUM09G19540, OGLUM09G20080, OGLUM09G20270,
OGLUM10G00070, OGLUM10G00170, OGLUM10G00280, OGLUM10G00550, OGLUM10G00960, OGLUM10G01230, OGLUM10G01370, OGLUM10G01430, OGLUM10G01890, OGLUM10G02110, OGLUM10G02120, OGLUM10G02260, OGLUM10G02380, OGLUM10G02710, OGLUM10G02830, OGLUM10G03050, OGLUM10G03080, OGLUM10G03780, OGLUM10G04190, OGLUM10G04200, OGLUM10G05290, OGLUM10G05420, OGLUM10G05450, OGLUM10G05630, OGLUM10G07070,
OGLUM10G07880, OGLUM10G07920, OGLUM10G08670, OGLUM10G08690, OGLUM10G08710, OGLUM10G09330, OGLUM10G10200, OGLUM10G10390, OGLUM10G10920, OGLUM10G11870, OGLUM10G12090, OGLUM10G12180, OGLUM10G12200, OGLUM10G13710, OGLUM10G15020, OGLUM10G15030, OGLUM10G15550, OGLUM10G16120, OGLUM10G16360, OGLUM10G16950, OGLUM10G17160, OGLUM10G17450, OGLUM10G17730, OGLUM10G17740, OGLUM10G17750,
OGLUM10G18100, OGLUM10G18160, OGLUM10G19960, OGLUM11G00320, OGLUM11G00610, OGLUM11G00620, OGLUM11G00910, OGLUM11G01920, OGLUM11G02920, OGLUM11G03200, OGLUM11G03540, OGLUM11G03790, OGLUM11G04140, OGLUM11G04470, OGLUM11G05280, OGLUM11G06050, OGLUM11G06550, OGLUM11G07790, OGLUM11G07890, OGLUM11G08170, OGLUM11G08200, OGLUM11G08230, OGLUM11G08510, OGLUM11G08530, OGLUM11G08930,
OGLUM11G09250, OGLUM11G09310, OGLUM11G09720, OGLUM11G10190, OGLUM11G10470, OGLUM11G10690, OGLUM11G10790, OGLUM11G11030, OGLUM11G11050, OGLUM11G12220, OGLUM11G12340, OGLUM11G13170, OGLUM11G13610, OGLUM11G14030, OGLUM11G14260, OGLUM11G14300, OGLUM11G14480, OGLUM11G15340, OGLUM11G16000, OGLUM11G16680, OGLUM11G16880, OGLUM11G16890, OGLUM11G17030, OGLUM11G17070, OGLUM11G17240,
OGLUM11G18400, OGLUM11G18460, OGLUM11G18530, OGLUM11G18980, OGLUM11G19410, OGLUM11G19440, OGLUM11G19460, OGLUM11G19470, OGLUM11G19530, OGLUM11G19580, OGLUM11G21270, OGLUM11G21730, OGLUM11G21750, OGLUM11G21960, OGLUM11G22040, OGLUM11G22590, OGLUM11G22600, OGLUM11G22650, OGLUM11G22920, OGLUM12G01450, OGLUM12G01930, OGLUM12G03300, OGLUM12G03350, OGLUM12G03680, OGLUM12G03730,
OGLUM12G03880, OGLUM12G04130, OGLUM12G04690, OGLUM12G05270, OGLUM12G05380, OGLUM12G05670, OGLUM12G05800, OGLUM12G06280, OGLUM12G06290, OGLUM12G06530, OGLUM12G07900, OGLUM12G08330, OGLUM12G09240, OGLUM12G09350, OGLUM12G09700, OGLUM12G09750, OGLUM12G09820, OGLUM12G10180, OGLUM12G10430, OGLUM12G10620, OGLUM12G10780, OGLUM12G11490, OGLUM12G11610, OGLUM12G12050, OGLUM12G12510,
OGLUM12G13310, OGLUM12G14180, OGLUM12G14350, OGLUM12G14420, OGLUM12G14780, OGLUM12G14810, OGLUM12G15030, OGLUM12G15180, OGLUM12G15350, OGLUM12G15820, OGLUM12G15970, OGLUM12G16410, OGLUM12G16610, OGLUM12G17340, OGLUM12G17350, OGLUM12G18000, OGLUM12G18080, OGLUM12G18130, OGLUM12G18140, OGLUM12G18210, OGLUM12G18550, OGLUM12G19110, OGLUM12G19140, OGLUM12G19280, OGLUM12G19470,
OGLUM12G19670, OGLUM12G20040, OGLUM12G20230, OGLUM12G20700
